Riboflavin/FAD biosynthesis in Melittangium boletus DSM 14713

Genome GCF_002305855.1 (Myxococcota); 8 of 12 orthologous groups present.

- ribA, GTP cyclohydrolase II (COG0807; EC 3.5.4.25): MEBOL_RS19855 (WP_095978914.1, 417 aa), MEBOL_RS30090 (WP_095980666.1, 398 aa), MEBOL_RS31265 (WP_095980869.1, 224 aa), MEBOL_RS43815 (WP_157775629.1, 404 aa)
- ArfB, 2-amino-5-formylamino-6-ribosylaminopyrimidin-4-one 5'-monophosphate deformylase (COG1402; EC 3.5.1.102): MEBOL_RS26510 (WP_157775498.1, 148 aa)
- RibD1, Diaminohydroxyphosphoribosylaminopyrimidine deaminase (COG0117; EC 3.5.4.26): MEBOL_RS30075 (WP_095980663.1, 391 aa)
- RibD2, 5-amino-6-(5-phosphoribosylamino)uracil reductase (COG1985; EC 1.1.1.193): MEBOL_RS30075 (WP_095980663.1, 391 aa), MEBOL_RS34360 (WP_095981383.1, 230 aa)
- RibB, 3,4-dihydroxy-2-butanone 4-phosphate synthase (COG0108; EC 4.1.99.12): MEBOL_RS30090 (WP_095980666.1, 398 aa)
- RibE, 6,7-dimethyl-8-ribityllumazine synthase (COG0054; EC 2.5.1.78): MEBOL_RS30095 (WP_095980667.1, 162 aa)
- RibC, Riboflavin synthase (COG0307; EC 2.5.1.9): MEBOL_RS30085 (WP_095980665.1, 214 aa)
- RibF1, FAD synthase (COG0196; EC 2.7.7.2): MEBOL_RS07260 (WP_095976727.1, 308 aa)
Not found in this genome: gch3 (COG2429), RibCA (COG1731), RifK (COG1339), RibL (COG0615)
